# Circadian rhythm - plant - Pistacia vera (pistachio)
KEGG pathway pvy04712
Organism: Pistacia vera (pistachio) (Eukaryotes > Plants > Eudicots > Sumac family)
Genes are placed on KEGG's reference pathway by orthology. The organism may not use every step.
Class: Organismal Systems > Environmental adaptation

Interactions and regulation (reference wiring, genes placed by orthology)
* Key: -> activation, -| inhibition, => induced expression, =| repressed expression, --- binding, -+- dissociation, ..> indirect effect, -/- lost interaction, ... state change.
* the complex of 116115773 [PHYB] + 116109775 [PIF3]/116119657 [PIF3]/116143263 [PIF3] => 116108997 [LHY]
* 116108997 [LHY] =| 116113656 [TOC1]/116122130 [TOC1]; 116134026 [TCP21]
* 116113656 [TOC1]/116122130 [TOC1] -| 116134026 [TCP21]
* 116113656 [TOC1]/116122130 [TOC1] =| 116109588 [GI]
* 116109775 [PIF3]/116119657 [PIF3]/116143263 [PIF3] --- 116115773 [PHYB]
* 116108145 [ELF3] group (116108145 [ELF3], 116108146 [ELF3], 116127088 [ELF3], 116144104 [ELF3]) -| 116115773 [PHYB]
* 116115773 [PHYB] ... 116115773 [PHYB]
* 116107965 [PRR7]/116109482 [PRR7]/116127698 [PRR7] =| 116108997 [LHY]
* 116108929 [PRR5]/116108991 [PRR5]/116115329 [PRR5] =| 116108997 [LHY]
* 116119664 [PHYA] ... 116119664 [PHYA]
* 116109775 [PIF3]/116119657 [PIF3]/116143263 [PIF3] --- 116119664 [PHYA]
* 116133423 [CRY1]/116108530 [CRY2]/116108546 [CRY2] -| the complex of 116119478 [RFWD2]/116125051 [RFWD2]/116137589 [RFWD2] + 116108145 [ELF3] group; the complex of 116119478 [RFWD2]/116125051 [RFWD2]/116137589 [RFWD2] + 116114159 [SPA1_2]/116134439 [SPA1_2]/116107606 [SPA3_4]
* the complex of 116119478 [RFWD2]/116125051 [RFWD2]/116137589 [RFWD2] + 116114159 [SPA1_2]/116134439 [SPA1_2]/116107606 [SPA3_4] -| 116144536 [HY5]/116145022 [HY5] (ubiquitination)
* the complex of 116119478 [RFWD2]/116125051 [RFWD2]/116137589 [RFWD2] + 116108145 [ELF3] group -| 116109588 [GI] (ubiquitination)
* 116109588 [GI] -> the complex of 116118723 [FKF1] + 116109588 [GI]; the complex of 116116272 [ZTL]/116123487 [ZTL] + 116109588 [GI]
* 116109588 [GI] => 116137734 [CO]
* the complex of 116116272 [ZTL]/116123487 [ZTL] + 116109588 [GI] -| 116113656 [TOC1]/116122130 [TOC1] (ubiquitination)
* 116137734 [CO] => 116107179 [FT] group (116107179 [FT], 116107194 [FT], 116139764 [FT], 116139765 [FT])
* 116109813 [PAP1]/116121964 [PAP1]/116132370 [PAP1] => 116105700 [CHS] group (116105700 [CHS], 116105809 [CHS], 116105827 [CHS], 116105858 [CHS], 116106083 [CHS], 116106085 [CHS], 116106547 [CHS], 116106555 [CHS], 116107510 [CHS], 116107518 [CHS], 116107528 [CHS], 116108148 [CHS], 116113843 [CHS], 116114587 [CHS], 116121211 [CHS], 116126333 [CHS], 116132577 [CHS], 116134326 [CHS], 116139680 [CHS])

Genes
* 116115773: phytochrome [K12121]
* 116119664: phytochrome [K12120]
* 116109775: transcription factor PHYTOCHROME INTERACTING FACTOR-LIKE 13-like [K12126]
* 116119657: transcription factor PIF3-like isoform X1 [K12126]
* 116143263: transcription factor PHYTOCHROME INTERACTING FACTOR-LIKE 15-like [K12126]
* 116108145: protein EARLY FLOWERING 3 isoform X1 [K12125]
* 116108146: protein EARLY FLOWERING 3-like isoform X1 [K12125]
* 116127088: protein HEADING DATE 3B-like [K12125]
* 116144104: protein HEADING DATE 3B-like [K12125]
* 116107965: two-component response regulator-like APRR7 isoform X1 [K12129]
* 116109482: two-component response regulator-like APRR3 isoform X1 [K12129]
* 116127698: two-component response regulator-like APRR7 isoform X1 [K12129]
* 116108929: two-component response regulator-like PRR95 [K12130]
* 116108991: two-component response regulator-like APRR3 [K12130]
* 116115329: two-component response regulator-like APRR5 isoform X1 [K12130]
* 116108997: LOW QUALITY PROTEIN: protein LHY-like [K12133]
* 116111355: casein kinase II subunit alpha [K03097; EC 2.7.11.1]
* 116129024: LOW QUALITY PROTEIN: casein kinase II subunit alpha-2-like [K03097; EC 2.7.11.1]
* 116146975: casein kinase II subunit alpha-2 [K03097; EC 2.7.11.1]
* 116117636: casein kinase II subunit beta-1-like isoform X1 [K03115]
* 116122723: putative casein kinase II subunit beta-4 [K03115]
* 116135926: putative casein kinase II subunit beta-4 [K03115]
* 116134026: transcription factor TCP7 [K16221]
* 116113656: two-component response regulator-like APRR1 [K12127]
* 116122130: two-component response regulator-like APRR1 [K12127]
* 116116272: adagio protein 1 [K12115]
* 116123487: adagio protein 1 [K12115]
* 116109588: protein GIGANTEA isoform X1 [K12124]
* 116109813: transcription factor MYB114-like [K16166]
* 116121964: transcription factor MYB114-like [K16166]
* 116132370: transcription factor MYB90-like [K16166]
* 116105700: chalcone synthase 1-like [K00660; EC 2.3.1.74]
* 116105809: chalcone synthase 1 isoform X1 [K00660; EC 2.3.1.74]
* 116105827: chalcone synthase 1-like [K00660; EC 2.3.1.74]
* 116105858: chalcone synthase 1-like [K00660; EC 2.3.1.74]
* 116106083: chalcone synthase 1-like [K00660; EC 2.3.1.74]
* 116106085: chalcone synthase 1-like [K00660; EC 2.3.1.74]
* 116106547: chalcone synthase J-like [K00660; EC 2.3.1.74]
* 116106555: polyketide synthase 5-like [K00660; EC 2.3.1.74]
* 116107510: chalcone synthase 1-like [K00660; EC 2.3.1.74]
* 116107518: chalcone synthase 1-like [K00660; EC 2.3.1.74]
* 116107528: chalcone synthase 1-like [K00660; EC 2.3.1.74]
* 116108148: chalcone synthase-like [K00660; EC 2.3.1.74]
* 116113843: chalcone synthase 2 [K00660; EC 2.3.1.74]
* 116114587: chalcone synthase J-like [K00660; EC 2.3.1.74]
* 116121211: chalcone synthase-like [K00660; EC 2.3.1.74]
* 116126333: chalcone synthase 1-like [K00660; EC 2.3.1.74]
* 116132577: chalcone synthase-like [K00660; EC 2.3.1.74]
* 116134326: chalcone synthase 2-like [K00660; EC 2.3.1.74]
* 116139680: chalcone synthase J-like [K00660; EC 2.3.1.74]
* 116133423: cryptochrome-1 isoform X1 [K12118]
* 116108530: cryptochrome-1-like [K12119]
* 116108546: cryptochrome-1-like [K12119]
* 116119478: WD repeat-containing protein RUP2-like [K10143; EC 2.3.2.27]
* 116125051: E3 ubiquitin-protein ligase COP1 [K10143; EC 2.3.2.27]
* 116137589: E3 ubiquitin-protein ligase COP1-like [K10143; EC 2.3.2.27]
* 116118723: adagio protein 3 [K12116]
* 116137734: zinc finger protein CONSTANS-LIKE 2 [K12135]
* 116107179: protein HEADING DATE 3A-like [K16223]
* 116107194: protein HEADING DATE 3A-like [K16223]
* 116139764: protein HEADING DATE 3A-like [K16223]
* 116139765: protein HEADING DATE 3A-like [K16223]
* 116114159: LOW QUALITY PROTEIN: protein SUPPRESSOR OF PHYA-105 1-like [K16240]
* 116134439: protein SPA1-RELATED 2-like [K16240]
* 116107606: protein SPA1-RELATED 3-like isoform X1 [K26557]
* 116144536: transcription factor HY5-like isoform X1 [K16241]
* 116145022: transcription factor HY5 [K16241]
